EMBL GEMs Actinopolyspora halophila DSM 43834: Glyoxylate Metabolism
Organism: Actinopolyspora halophila DSM 43834
3 reactions and 4 genes.
The model file names no subsystems; reactions are grouped by the subsystem or pathway that their identifiers have in BiGG, VMH, KEGG or MetaCyc, so a group may be only a fragment of its pathway.

reaction | equation | compartment | EC | gene rule | PMID
Glyoxalate carboligase | 2 Glyoxylate + H+ → 2-Hydroxy-3-oxopropanoate + CO2 | cytosol | 4.1.1.47 | WP_017976730.1 | -
Glycerate kinase | ATP + (R)-Glycerate → 3-Phospho-D-glycerate + ADP + H+ | cytosol | 2.7.1.31 | WP_017975347.1 or WP_017976729.1 | -
Glycolate dehydrogenase (NAD) | Glyoxylate + H+ + NADH → Glycolate + NAD+ | cytosol | 1.1.1.79 | WP_017974569.1 | -